SERPINE1
Organism: Equus caballus

Receptors in cell-cell communication lists:
- LRP1: listed by ConnectomeDB2025; inferred from the human pair; PMID 10896774, 15001579, 31792055, 8626514
- LRP1B: listed by ConnectomeDB2025; inferred from the human pair; PMID 12194987
- LRP2: listed by ConnectomeDB2025; inferred from the human pair; PMID 8626514
- PLAUR: listed by ConnectomeDB2025; inferred from the human pair; PMID 35596683
- VLDLR: listed by ConnectomeDB2025; inferred from the human pair; PMID 7592875